syringetin biosynthesis

Organism: Zea mays HP301
Source: MaizeGDB_E2P2_HP301 E2P2 pathway table (computationally predicted pathway/genome database)

Reactions in order:
1. (+)-dihydrokaempferol + NADPH + dioxygen => (+)-taxifolin + NADP+ + H2O (EC 1.14.13.21; RXN-525)
   no enzyme is linked to this step in the database
2. (+)-taxifolin + dioxygen + NADPH + H+ => (+)-dihydromyricetin + NADP+ + H2O (EC 1.14.13; RXN-13718)
   no enzyme is linked to this step in the database
3. (+)-dihydromyricetin + 2-oxoglutarate + dioxygen => myricetin + succinate + CO2 + H2O (EC 1.14.20.6; RXN-8450)
   no enzyme is linked to this step in the database
4. S-adenosyl-L-methionine + myricetin => H+ + laricitrin + S-adenosyl-L-homocysteine (EC 2.1.1.267; RXN-8451)
   enzyme: flavonoid 3',5'-methyltransferase, encoded by Zm00027ab202780, Zm00027ab202790
5. S-adenosyl-L-methionine + laricitrin => syringetin + S-adenosyl-L-homocysteine + H+ (EC 2.1.1.267; RXN-8452)
   no enzyme is linked to this step in the database

Genes (2): Zm00027ab202780, Zm00027ab202790

Identifier: PWY-5391
Pathway class: Flavonol Biosynthesis
Linked pathways: (+)-dihydrokaempferol -> flavonol biosynthesis
Evidence in the reference record: computational

Summary (from the reference record of this pathway):
General background: The 3',5'-methylated flavonol syringetin and its precursor myricetin has been found throughout the plant kingdom (e.g. [PMID 1367884] [PMID 10856635] [PMID 14690384] [PMID 15806302] but as for many other flavonoids the glycosylated derivatives occur more frequently than their aglycons. The occurrence of laricitrin, the 3'-monomethylated derivative of myricetin and direct precursor for syringetin has been verified during metabolic profiling in plants [PMID 17002441]. That demonstrates the existence of that compound (and its glucosides) on its own, indicating that laricitrin is not merely a transient intermediate of the pathway as assumed earlier. The pharmaceutical importance for human health has been demonstrated for many flavonols (for example pinobanksin biosynthesis, kaempferol glycoside biosynthesis (Arabidopsis), rutin biosynthesis). Similar reports exist with regard to myricetin and its methylated derivatives. The therapeutic potential of these compounds are considerable, as antioxidants as well as their use as anti-inflammatory, antiartherosclerotic and antithrombotic agents that have been revealed in related animal research (reviewed by [PMID 9251891]). Moreover, myricetin was found to reduce the danger of skin cancer, indicating its usefulness as an anticarcinogen [PMID 3128399]. About the pathway: The enzymatic step(s) representing the entry towards the biosynthetic route of syringetin are catalyzed by enzymes that form the intermediate dihydromyricetin. That is the first flavonol bearing three hydroxyl groups on the flavonoid B-ring. Dihydromyricetin is the branch point flavonol that is central to both the formation of syringetin and the biosynthesis of corresponding anthocyanins such as delphinidin (see anthocyanin biosynthesis (delphinidin 3-O-glucoside)) and derivatives thereof (e.g. petunidin, hirsutin, ternatin). The enzymes catalyzing the formation of dihydromyrecetin are cytochrome P450 dependent monooxygenases that either introduce two hydroxyl groups to dihydrokaempferol (flavonoid 3',5'-hydroxylases)(e.g. [PMID 10476065]) or form that compound using the successive interconnection of flavonoid 3'-hydroxylase (e.g. [PMID 10504566]) and flavonoid 3',5'-hydroxylase (e.g. [PMID 10567704]) via dihydroquercetin. The 2-oxoglutarate dependent flavonol synthase catalyzing the formation of flavonols from dihydroflavonols (EC 1.14.11.23) have been found in several plants [PMID 16556978] [PMID 12620339] [PMID 12782296] however the specific conversion of dihyromyricetin to myricetin remains to be corroborated. The final step in the pathway, the 3'- and 5'-O-methylation forming laricitrin and syringetin, respectively is carried out by a unique O-methyltransferase (CrOMT2) that catalyzes two consecutive methylation steps on the same substrate. It was demonstrated that dihydromyricetin was also a suitable substrate for this enzyme. The methylation pattern corresponds to the glycosides and anthocyanins found in Catharanthus roseus which supports the involvement of CrOMT2 in their biosynthesis [PMID 12482447].
